Histidine metabolism in Paenibacillus antibioticophila GD11
Subsystem of AGORA2 Paenibacillus antibioticophila GD11, a genome-scale metabolic model of Paenibacillus antibioticophila GD11, version 2.01. It holds 12 reactions and 12 genes.
Reactions are grouped by the subsystem they have in other AGORA2 strains.

reaction | equation | compartment | EC | gene rule | PMID
ATPPRT: ATP phosphoribosyltransferase | ATP + 5-Phospho-alpha-D-ribose 1-diphosphate -> Diphosphate + 1-(5-Phosphoribosyl)-ATP | cytoplasm | 2.4.2.17 | TX85_RS17155 or (TX85_RS17160 and unknown gene) | -
PRATPP: phosphoribosyl-ATP pyrophosphatase | H2O + 1-(5-Phosphoribosyl)-ATP -> H+ + Diphosphate + 1-(5-Phosphoribosyl)-AMP | cytoplasm | 3.6.1.31 | TX85_RS17125 and TX85_RS17125 | -
PRAMPC: phosphoribosyl-AMP cyclohydrolase | H2O + 1-(5-Phosphoribosyl)-AMP -> 1-(5-Phosphoribosyl)-5-[(5-phosphoribosylamino)methylideneamino]imidazole-4-carboxamide | cytoplasm | 3.5.4.19 | TX85_RS17125 and TX85_RS17125 | -
PRMICI: 1-(5-phosphoribosyl)-5-[(5-phosphoribosylamino)methylideneamino)imidazole-4-carboxamide isomerase | 1-(5-Phosphoribosyl)-5-[(5-phosphoribosylamino)methylideneamino]imidazole-4-carboxamide <-> 5-[(5-phospho-1-deoxyribulos-1-ylamino)methylideneamino]-1-(5-phosphoribosyl)imidazole-4-carboxamide | cytoplasm | 5.3.1.16 | TX85_RS17135 | -
IG3PS: Imidazole-glycerol-3-phosphate synthase | L-glutamine + 5-[(5-phospho-1-deoxyribulos-1-ylamino)methylideneamino]-1-(5-phosphoribosyl)imidazole-4-carboxamide -> 5-Amino-1-(5-Phospho-D-ribosyl)imidazole-4-carboxamide + D-erythro-1-(Imidazol-4-yl)glycerol 3-phosphate + L-glutamate + H+ | cytoplasm | 2.4.2.- | TX85_RS17140 and TX85_RS17130 | -
IGPDH: imidazoleglycerol-phosphate dehydratase | D-erythro-1-(Imidazol-4-yl)glycerol 3-phosphate -> H2O + 3-(Imidazol-4-yl)-2-oxopropyl phosphate | cytoplasm | 4.2.1.19 | TX85_RS17145 | -
HSTPTr: Histidinol-phosphate aminotransferase (EC 2.6.1.9) | 2-Oxoglutarate + L-Histidinol phosphate <-> L-glutamate + 3-(Imidazol-4-yl)-2-oxopropyl phosphate | cytoplasm | 2.6.1.9 | TX85_RS10090 and TX85_RS10090 | -
HISTP: histidinol-phosphatase | H2O + L-Histidinol phosphate -> L-Histidinol + phosphate | cytoplasm | 3.1.3.15 | TX85_RS17120 | -
HISTDOX: L-histidinol:NAD+ oxidoreductase | L-Histidinol + NAD+ <-> H+ + L-Histidinal + NADH | cytoplasm | - | TX85_RS17150 | -
HISTLOX: L-histidinal:NAD+ oxidoreductase | H2O + L-Histidinal + NAD+ -> 2 H+ + L-histidine + NADH | cytoplasm | - | TX85_RS17150 | -
IMACTD: Imidazole Acetaldeyde Dehydrogenase | H2O + imidazole-4-acetaldehyde + NAD+ -> 2 H+ + imidazol-4-ylacetate + NADH | cytoplasm | 1.2.1.3 | TX85_RS15850 | -
INHINDH: iad[c] amidohydrolase | H2O + Indole-3-acetamide -> indole-3-acetate + Ammonium | cytoplasm | 3.5.1.4 | TX85_RS09505 | -